Organism: Tanticharoenia sakaeratensis NBRC 103193. Proteins placed by automatic annotation (unreviewed entries).

Sub-pathway: L-cysteine from L-serine
Step 1 of 2: serine O-acetyltransferase (EC 2.3.1.30). Genes: Tasa_010_103 (A0A0D6MJ93)
  L-serine + acetyl-CoA = O-acetyl-L-serine + CoA [RHEA:24560]

Pathway: L-cysteine biosynthesis (amino-acid biosynthesis) in Tanticharoenia sakaeratensis NBRC 103193.
